AGORA2 Bacteroides thetaiotaomicron 3731: Heparan sulfate degradation
Organism: Bacteroides thetaiotaomicron 3731
16 reactions.

- Glucosamine 2,6-sulfate + 2 H2O → D-Glucosamine + H+ + 2 sulfate in the periplasm. N-sulfoglucosamine sulfohydrolase, heparin degradation, periplasmatic, no gene assigned.
- H2O + Heparan sulfate degradation product 1 → Heparan sulfate degradation product 3 + L-iduronate in the periplasm. Iduronidase, heparin degradation, periplasmatic, no gene assigned.
- 2 H2O + Heparan sulfate degradation product 3 → 2 H+ + Heparan sulfate degradation product 4 + 2 sulfate in the periplasm. N-acetylglucosamine-6-sulfatase, heparin degradation, periplasmatic, no gene assigned.
- H2O + Heparan sulfate degradation product 4 → H+ + Heparan sulfate degradation product 5 + sulfate in the periplasm. N-acetylglucosamine-3-sulfatase, heparin degradation, periplasmatic, no gene assigned.
- 2 H2O + Heparan sulfate degradation product 5 → 2 H+ + Heparan sulfate degradation product 6 + 2 sulfate in the periplasm. N-sulfoglucosamine sulfohydrolase, heparin degradation, periplasmatic, no gene assigned.
- 2 H2O + 2 H+ + Heparan sulfate degradation product 6 → 2 D-Glucosamine + D-glucuronate in the periplasm. Alpha-N-acetylglucosaminidase, heparin degradation, periplasmatic, no gene assigned.
- H2O + Heparan sulfate degradation product 14 → Heparan sulfate degradation product 15 + L-iduronate in the periplasm. Iduronidase, heparin degradation, periplasmatic, no gene assigned.
- 2 H2O + Heparan sulfate degradation product 15 → 2 D-Galactose + Undegradable product Heparan sulfate in the periplasm. Extracellular beta-galactosidase, heparin degradation, periplasmatic, no gene assigned.
- 2 H2O + Heparan sulfate degradation product 2 → 4 H+ + Heparan sulfate degradation product 7 + 2 sulfate in the periplasm. Iduronate 2-sulfatase, heparin degradation, periplasmatic, no gene assigned.
- H2O + Heparan sulfate degradation product 7 → Heparan sulfate degradation product 8 + L-iduronate in the periplasm. Iduronidase, heparin degradation, periplasmatic, no gene assigned.
- H2O + Heparan sulfate degradation product 8 → H+ + Heparan sulfate degradation product 9 + sulfate in the periplasm. N-acetylglucosamine-6-sulfatase, heparin degradation, periplasmatic, no gene assigned.
- H2O + Heparan sulfate degradation product 9 → H+ + Heparan sulfate degradation product 10 + sulfate in the periplasm. N-acetylglucosamine-3-sulfatase, heparin degradation, periplasmatic, no gene assigned.
- H2O + Heparan sulfate degradation product 10 → H+ + Heparan sulfate degradation product 11 + sulfate in the periplasm. N-sulfoglucosamine sulfohydrolase, heparin degradation, periplasmatic, no gene assigned.
- H2O + H+ + Heparan sulfate degradation product 11 → D-Glucosamine + Heparan sulfate degradation product 12 in the periplasm. Alpha-N-acetylglucosaminidase, heparin degradation, periplasmatic, no gene assigned.
- Dimer GalNAc-IdoA2S + H2O → Dimer GalNAc-IdoA + H+ + sulfate in the periplasm. Iduronate 2-sulfatase, periplasmatic, no gene assigned.
- Dimer GalNAc-IdoA + H2O → N-acetyl-D-galactosamine + L-iduronate in the periplasm. L-iduronidase, periplasmatic, no gene assigned.